Vitamin B6 metabolism - Colletotrichum higginsianum
KEGG pathway chig00750
Organism: Colletotrichum higginsianum (Eukaryotes > Fungi > Ascomycetes > Sordariomycetes)
Genes are placed on KEGG's reference pathway by orthology. The organism may not use every step.
Class: Metabolism > Metabolism of cofactors and vitamins

## Reactions
  2-Oxo-3-hydroxy-4-phosphobutanoate <=> O-Phospho-4-hydroxy-L-threonine. O-Phospho-4-hydroxy-L-threonine + 2-Oxoglutarate <=> 2-Oxo-3-hydroxy-4-phosphobutanoate + L-Glutamate (R05085, EC 2.6.1.52). Catalysed by phosphoserine aminotransferase: CH63R_09384.
  Pyridoxine phosphate => Pyridoxal phosphate. Pyridoxine phosphate + Oxygen <=> Hydrogen peroxide + Pyridoxal phosphate (R00278, EC 1.4.3.5). Catalysed by pyridoxamine 5'-phosphate oxidase: CH63R_07787.
  D-Ribose 5-phosphate + D-Glyceraldehyde 3-phosphate + L-Glutamine => Pyridoxal phosphate. D-Ribose 5-phosphate + D-Glyceraldehyde 3-phosphate + L-Glutamine <=> Pyridoxal phosphate + L-Glutamate + 3 H2O + Orthophosphate (R10089, EC 4.3.3.6). Catalysed by pyridoxal 5'-phosphate synthase pdxS subunit: CH63R_01728; pyridoxal 5'-phosphate synthase pdxT subunit: CH63R_01727.
  O-Phospho-4-hydroxy-L-threonine => 4-Hydroxy-L-threonine. O-Phospho-4-hydroxy-L-threonine + H2O <=> 4-Hydroxy-L-threonine + Orthophosphate (R05086, EC 4.2.3.1). Catalysed by threonine synthase: CH63R_10312.
  Pyridoxine <=> Pyridoxal. Pyridoxine + NADP+ <=> Pyridoxal + NADPH + H+ (R01708, EC 1.1.1.65). Catalysed by pyridoxine 4-dehydrogenase: CH63R_11692.
  Pyridoxal => Pyridoxal phosphate. ATP + Pyridoxal <=> ADP + Pyridoxal phosphate (R00174, EC 2.7.1.35). Catalysed by pyridoxine kinase: CH63R_00625.
  Pyridoxine <=> Pyridoxal. Pyridoxine + Oxygen <=> Pyridoxal + Hydrogen peroxide (R01711, EC 1.4.3.5). Catalysed by pyridoxamine 5'-phosphate oxidase: CH63R_07787.
  Pyridoxine => Pyridoxine phosphate. ATP + Pyridoxine <=> ADP + Pyridoxine phosphate (R01909, EC 2.7.1.35). Catalysed by pyridoxine kinase: CH63R_00625.
  Pyridoxamine phosphate => Pyridoxal phosphate. Pyridoxamine phosphate + H2O + Oxygen <=> Pyridoxal phosphate + Ammonia + Hydrogen peroxide (R00277, EC 1.4.3.5). Catalysed by pyridoxamine 5'-phosphate oxidase: CH63R_07787.
  Pyridoxamine <=> Pyridoxal. Pyridoxamine + H2O + Oxygen <=> Pyridoxal + Ammonia + Hydrogen peroxide (R01710, EC 1.4.3.5). Catalysed by pyridoxamine 5'-phosphate oxidase: CH63R_07787.
  Pyridoxamine => Pyridoxamine phosphate. ATP + Pyridoxamine <=> ADP + Pyridoxamine phosphate (R02493, EC 2.7.1.35). Catalysed by pyridoxine kinase: CH63R_00625.

## Compounds on the reference map, across all species
Pyridoxal phosphate; L-Glutamine; D-Ribose 5-phosphate; D-Glyceraldehyde 3-phosphate; Succinate semialdehyde; Pyridoxal; Glycolaldehyde; D-Erythrose 4-phosphate; Pyridoxine; Pyridoxamine; Pyridoxine phosphate; Pyridoxamine phosphate; 4-Pyridoxate; 4-Pyridoxolactone; 2-(Acetamidomethylene)succinate; 3-Hydroxy-2-methylpyridine-5-carboxylate; 4-Phospho-D-erythronate; 2-(Hydroxymethyl)-4-oxobutanoate; 3-Hydroxy-2-methylpyridine-4,5-dicarboxylate; 2-(Hydroxymethyl)-3-(acetamidomethylene)succinate; 3-Hydroxy-4-hydroxymethyl-2-methylpyridine-5-carboxylate; 2-Methyl-3-hydroxy-5-formylpyridine-4-carboxylate; Isopyridoxal; 5-Pyridoxolactone; 2-Oxo-3-hydroxy-4-phosphobutanoate; O-Phospho-4-hydroxy-L-threonine; 4-Hydroxy-L-threonine; 2-Amino-3-oxo-4-phosphonooxybutyrate; 3-Amino-2-oxopropyl phosphate

## Modules complete in this genome
  Pyridoxal phosphate biosynthesis, R5P + glyceraldehyde-3P + glutamine => pyridoxal-P (M00916)

## Related pathways
  Glycolysis / Gluconeogenesis; Pentose phosphate pathway; Glyoxylate and dicarboxylate metabolism; Butanoate metabolism; Thiamine metabolism
